BnaA10g24100D targets
Brassica napus, PlantRegMap

Method: promoter motif matches that lie in conserved elements or pass the FunTFBS conservation filter

Targets with a functional binding site (FunTFBS) (188):
BnaA01g06330D, BnaA01g14000D, BnaA01g27130D, BnaA01g31180D, BnaA01g33420D, BnaA02g01860D, BnaA02g02530D, BnaA02g07530D, BnaA02g15780D, BnaA02g16660D, BNAA02G18180D, BnaA02g23490D, BnaA02g25110D, BnaA02g27670D, BnaA02g32460D, BnaA02g32490D, BnaA02g34400D, BnaA02g35660D, BnaA03g03680D, BnaA03g13000D, BnaA03g19190D, BnaA03g20650D, BnaA03g30260D, BnaA03g31560D, BnaA03g32210D,
BnaA03g51050D, BnaA03g53200D, BnaA04g04910D, BNAA04G05780D, BNAA04G05790D, BnaA04g15050D, BnaA04g22940D, BnaA04g23480D, BnaA04g26780D, BnaA05g03490D, BnaA05g09150D, BnaA05g13550D, BnaA05g20240D, BnaA05g22270D, BnaA05g22280D, BnaA05g35870D, BnaA06g10230D, BnaA06g10710D, BnaA06g15400D, BnaA06g18770D, BnaA06g21370D, BnaA06g21380D, BnaA06g22540D, BnaA06g23600D, BnaA06g23750D,
BnaA06g23860D, BnaA07g01950D, BnaA07g08450D, BnaA07g11550D, BnaA07g11560D, BnaA07g16850D, BnaA07g19300D, BnaA07g34490D, BnaA07g36440D, BnaA08g02360D, BnaA08g05370D, BnaA08g08350D, BnaA08g11690D, BnaA08g12520D, BnaA08g12880D, BnaA08g20950D, BnaA09g01360D, BnaA09g09560D, BnaA09g20210D, BnaA09g21240D, BNAA09G26720D, BnaA09g32500D, BnaA09g40830D, BnaA09g42890D, BnaA10g01150D,
BnaA10g02580D, BnaA10g06360D, BnaA10g07630D, BnaA10g07720D, BnaA10g16640D, BnaA10g18920D, BnaA10g20670D, BnaA10g21060D, BnaA10g21070D, BnaA10g29510D, BnaA10g29820D, BnaAnng16880D, BnaAnng19100D, BnaAnng27580D, BnaAnng40670D, BnaAnng41640D, BnaC01g07580D, BnaC01g10160D, BnaC01g17010D, BnaC01g34580D, BnaC01g37570D, BnaC01g39540D, BnaC01g39910D, BnaC02g00990D, BnaC02g05000D,
BnaC02g05930D, BnaC02g18390D, BnaC02g24170D, BnaC02g24870D, BnaC02g29330D, BnaC02g38170D, BnaC02g40380D, BnaC02g42720D, BnaC02g44650D, BnaC03g04180D, BnaC03g05180D, BnaC03g22840D, BnaC03g24680D, BnaC03g29030D, BnaC03g29240D, BnaC03g35580D, BnaC03g36060D, BnaC03g37490D, BnaC03g37500D, BnaC03g38830D, BnaC03g49470D, BnaC03g59240D, BnaC03g65890D, BnaC03g77560D, BnaC04g10560D,
BnaC04g24920D, BnaC04g27650D, BnaC04g36980D, BnaC04g47350D, BnaC05g01240D, BnaC05g04860D, BnaC05g10980D, BnaC05g11890D, BnaC05g12220D, BNAC05G17000D, BNAC05G19980D, BnaC05g22680D, BnaC05g30960D, BnaC05g36280D, BnaC05g37400D, BnaC05g42040D, BnaC06g08980D, BnaC06g15910D, BnaC06g16070D, BnaC06g19210D, BnaC06g20440D, BnaC07g03580D, BnaC07g09740D, BnaC07g09750D, BnaC07g11410D,
BnaC07g23070D, BnaC07g30590D, BNAC07G36650D, BnaC07g42920D, BnaC08g02590D, BnaC08g05820D, BnaC08g11700D, BnaC08g11710D, BnaC08g23370D, BnaC08g35440D, BnaC09g03300D, BnaC09g06700D, BnaC09g12620D, BnaC09g17270D, BnaC09g23610D, BnaC09g28190D, BnaC09g28320D, BNAC09G29020D, BNAC09G29030D, BnaC09g34720D, BnaC09g35110D, BnaC09g35410D, BnaC09g35420D, BnaC09g39650D, BnaC09g40930D,
BnaC09g41670D, BnaC09g44690D, BnaC09g52860D, BnaC09g53220D, BnaCnng15710D, BnaCnng25590D, BnaCnng29430D, BnaCnng40470D, BnaCnng43100D, BnaCnng47970D, BnaCnng52600D, BnaCnng60520D, BnaCnng74980D
